Organism: Epilithonimonas bovis DSM 19482. Proteins placed by automatic annotation (unreviewed entries).

Sub-pathway: (R,R)-butane-2,3-diol from pyruvate
Step 2 of 3: acetolactate decarboxylase (EC 4.1.1.5). Genes: SAMN05660493_02336 (A0A1U7PYL7)
  (2S)-2-acetolactate + H(+) = (R)-acetoin + CO2 [RHEA:21580]

Pathway: (R,R)-butane-2,3-diol biosynthesis (polyol metabolism) in Epilithonimonas bovis DSM 19482.
